L-leucine biosynthesis in Glaesserella australis

Class: Amino-acid biosynthesis. Proteins placed by automatic annotation (unreviewed entries).

Sub-pathway: L-leucine from 3-methyl-2-oxobutanoate
Step 1 of 4: 2-isopropylmalate synthase (EC 2.3.3.13). Genes: leuA (C5N92_02960, A0A328BYX2)
  3-methyl-2-oxobutanoate + acetyl-CoA + H2O = (2S)-2-isopropylmalate + CoA + H(+) [RHEA:21524]
Step 2 of 4: 3-isopropylmalate dehydratase (EC 4.2.1.33). Genes: leuC (C5N92_10265, A0A328BWC3), leuD (C5N92_10260, A0A328BYV2)
  (2R,3S)-3-isopropylmalate = (2S)-2-isopropylmalate [RHEA:32287]
Step 3 of 4: 3-isopropylmalate dehydrogenase (EC 1.1.1.85). Genes: leuB (C5N92_01280, A0A328C162)
  (2R,3S)-3-isopropylmalate + NAD(+) = 4-methyl-2-oxopentanoate + CO2 + NADH [RHEA:32271]
Step 4 of 4: branched-chain-amino-acid transaminase (EC 2.6.1.42). Genes: C5N92_08825 (A0A328BXD0)
  L-isoleucine + 2-oxoglutarate = (S)-3-methyl-2-oxopentanoate + L-glutamate [RHEA:24801]
  L-leucine + 2-oxoglutarate = 4-methyl-2-oxopentanoate + L-glutamate [RHEA:18321]
  L-valine + 2-oxoglutarate = 3-methyl-2-oxobutanoate + L-glutamate [RHEA:24813]
